# Lipid metabolism > lipid trafficking > endoplasmic reticulum-plastid lipid transfer > phospholipid transverse translocation > ALA-ALIS flippase complex > regulatory component ALIS

Organism: Spirodela polyrhiza
Source: MapMan bin assignment (PLAZA 5.0)

Genes assigned to this bin (3):
- Spipo17G0034700
- Spipo32G0011200
- Spipo13G0057700

Identifier: 5.8.2.1.1.2
Parent bin: Lipid metabolism > lipid trafficking > endoplasmic reticulum-plastid lipid transfer > phospholipid transverse translocation > ALA-ALIS flippase complex
